Folate transport and metabolism - Permianibacter aggregans
KEGG pathway pagr04981
Organism: Permianibacter aggregans (Prokaryotes > Bacteria > other Gammaproteobacteria > Permianibacter)
Genes are placed on KEGG's reference pathway by orthology. The organism may not use every step.
Class: Organismal Systems > Digestive system

Genes
E2H98_11685: 5-formyltetrahydrofolate cyclo-ligase [K01934; EC 6.3.3.2]
folA (E2H98_12670): type 3 dihydrofolate reductase [K00287; EC 1.5.1.3]
E2H98_05330: serine hydroxymethyltransferase [K00600; EC 2.1.2.1]
thyA (E2H98_12620): thymidylate synthase [K00560; EC 2.1.1.45]
metH (E2H98_18515): methionine synthase [K00548; EC 2.1.1.13]
